# Protein biosynthesis > translation elongation

Organism: Hordeum vulgare
Source: MapMan bin assignment (PLAZA 5.0)

Protein biosynthesis > translation elongation > eEF1 aminoacyl-tRNA binding factor activity (12):
- Horvu_MOREX_7H01G506300
- Horvu_MOREX_6H01G232000
- Horvu_MOREX_2H01G085900
- Horvu_MOREX_5H01G594700
- Horvu_MOREX_2H01G086200
- Horvu_MOREX_2H01G146900
- Horvu_MOREX_5H01G594800
- Horvu_MOREX_6H01G232200
- Horvu_MOREX_6H01G539100
- Horvu_MOREX_4H01G312000
- Horvu_MOREX_2H01G210500
- Horvu_MOREX_4H01G312200

Protein biosynthesis > translation elongation > eEF2 mRNA-translocation factor activity (13):
Horvu_MOREX_7H01G629200, Horvu_MOREX_5H01G545400, Horvu_MOREX_4H01G090400, Horvu_MOREX_3H01G340800, Horvu_MOREX_5H01G396800, Horvu_MOREX_5H01G694700, Horvu_MOREX_6H01G572800, Horvu_MOREX_6H01G564000, Horvu_MOREX_5H01G607500, Horvu_MOREX_5H01G279300, Horvu_MOREX_5H01G694800, Horvu_MOREX_5H01G694900, Horvu_MOREX_2H01G530400

Protein biosynthesis > translation elongation > eEF5 poly-P/G elongation factor activity (6):
- Horvu_MOREX_2H01G230600
- Horvu_MOREX_2H01G378400
- Horvu_MOREX_5H01G174900
- Horvu_MOREX_5H01G554500
- Horvu_MOREX_6H01G557700
- Horvu_MOREX_6H01G584500

Identifier: 17.5
Parent bin: Protein biosynthesis
Child terms with annotated genes: Protein biosynthesis > translation elongation > eEF1 aminoacyl-tRNA binding factor activity (12); Protein biosynthesis > translation elongation > eEF2 mRNA-translocation factor activity (13); Protein biosynthesis > translation elongation > eEF5 poly-P/G elongation factor activity (6)
